Organism: Pedobacter nyackensis. Proteins placed by automatic annotation (unreviewed entries).

Sub-pathway: N(2)-acetyl-L-ornithine from L-glutamate
Step 2 of 4: acetylglutamate kinase (EC 2.7.2.8). Genes: argB (SAMN04488101_102749, A0A1W2BSM9)
  N-acetyl-L-glutamate + ATP = N-acetyl-L-glutamyl 5-phosphate + ADP [RHEA:14629]
Step 3 of 4: N-acetyl-gamma-glutamyl-phosphate reductase (EC 1.2.1.38). Genes: argC (SAMN04488101_102746, A0A1W2BSH7)
  N-acetyl-L-glutamate 5-semialdehyde + phosphate + NADP(+) = N-acetyl-L-glutamyl 5-phosphate + NADPH + H(+) [RHEA:21588]

Sub-pathway: carbamoyl phosphate from bicarbonate
Step 1 of 1: carbamoyl-phosphate synthase (glutamine-hydrolyzing) (EC 6.3.5.5). Genes: carA (SAMN04488101_116102, A0A1W2EV28)
  hydrogencarbonate + L-glutamine + 2 ATP + H2O = carbamoyl phosphate + L-glutamate + 2 ADP + phosphate + 2 H(+) [RHEA:18633]
  L-glutamine + H2O = L-glutamate + NH4(+) [RHEA:15889]

Sub-pathway: L-arginine from L-ornithine and carbamoyl phosphate
Step 3 of 3: argininosuccinate lyase (EC 4.3.2.1). Genes: argH (SAMN04488101_102752, A0A1W2BT51)
  2-(N(omega)-L-arginino)succinate = fumarate + L-arginine [RHEA:24020]

Not placed at a step:
Member: N-succinylornithine carbamoyltransferase (EC 2.1.3.11). Genes: argF' (SAMN04488101_102748, A0A1W2BSL8)
  N(2)-succinyl-L-ornithine + carbamoyl phosphate = N(2)-succinyl-L-citrulline + phosphate + H(+) [RHEA:25884]
Other members. Genes: SAMN04488101_102745 (A0A1W2BS25)

Pathway: L-arginine biosynthesis (amino-acid biosynthesis) in Pedobacter nyackensis.
